Organism: Alca torda. Proteins placed by automatic annotation (unreviewed entries).

Sub-pathway: D-glucuronate from myo-inositol
Step 1 of 1: inositol oxygenase (EC 1.13.99.1). Genes: Miox (ALCTOR_R02715, A0A7K6YI85)
  myo-inositol + O2 = D-glucuronate + H2O + H(+) [RHEA:23696]

Pathway: myo-inositol degradation into D-glucuronate (polyol metabolism) in Alca torda.
